AGORA2 Klebsiella aerogenes G7: Citric acid cycle
Organism: Klebsiella aerogenes G7
22 reactions and 29 genes.
Reactions are grouped by the subsystem they have in other AGORA2 strains.

1. aconitase (half-reaction A, Citrate hydro-lyase) (ACONTa), EC 4.2.1.3
   Citrate ⇌ cis-Aconitate + Water  (cytoplasm)
   Genes: Klebsiella_aerogenes_G7__.RAST.CDS.3120 or (unknown gene and Klebsiella_aerogenes_G7__.RAST.CDS.1038)

2. aconitase (half-reaction B, Isocitrate hydro-lyase) (ACONTb), EC 4.2.1.3
   cis-Aconitate + Water ⇌ Isocitrate  (cytoplasm)
   Genes: Klebsiella_aerogenes_G7__.RAST.CDS.3120 or (unknown gene and Klebsiella_aerogenes_G7__.RAST.CDS.1038)

3. Isocitrate lyase (ICL), EC 4.1.3.1
   Isocitrate → glyoxylate + Succinate  (cytoplasm)
   Genes: Klebsiella_aerogenes_G7__.RAST.CDS.3758

4. succinate dehydrogenase (SUCD1), EC 1.3.5.2
   Flavin adenine dinucleotide oxidized + Succinate ⇌ Flavin adenine dinucleotide reduced + Fumarate  (cytoplasm)
   Genes: Klebsiella_aerogenes_G7__.RAST.CDS.2575 or Klebsiella_aerogenes_G7__.RAST.CDS.2574 or ((Klebsiella_aerogenes_G7__.RAST.CDS.2573 or Klebsiella_aerogenes_G7__.RAST.CDS.3605) and (Klebsiella_aerogenes_G7__.RAST.CDS.2572 or Klebsiella_aerogenes_G7__.RAST.CDS.3606) and unknown gene) or Klebsiella_aerogenes_G7__.RAST.CDS.3608 or Klebsiella_aerogenes_G7__.RAST.CDS.1673 or Klebsiella_aerogenes_G7__.RAST.CDS.3607

5. fumarate reductase (FRD2), EC 1.3.99.1
   Fumarate + Menaquinol 8 → Menaquinone 8 + Succinate  (cytoplasm)
   Genes: Klebsiella_aerogenes_G7__.RAST.CDS.3605 or Klebsiella_aerogenes_G7__.RAST.CDS.2573 or (Klebsiella_aerogenes_G7__.RAST.CDS.3608 and Klebsiella_aerogenes_G7__.RAST.CDS.2575 and Klebsiella_aerogenes_G7__.RAST.CDS.2574 and Klebsiella_aerogenes_G7__.RAST.CDS.3607 and Klebsiella_aerogenes_G7__.RAST.CDS.1673 and unknown gene) or ((Klebsiella_aerogenes_G7__.RAST.CDS.3605 or Klebsiella_aerogenes_G7__.RAST.CDS.2573) and (Klebsiella_aerogenes_G7__.RAST.CDS.3606 or Klebsiella_aerogenes_G7__.RAST.CDS.2572))

6. Malate dehydrogenase (menaquinone 8 as acceptor) (MDH3), EC 1.1.5.4
   L-malate + Menaquinone 8 → Menaquinol 8 + Oxaloacetate  (cytoplasm)
   Genes: Klebsiella_aerogenes_G7__.RAST.CDS.216 or Klebsiella_aerogenes_G7__.RAST.CDS.1668

7. Malate Dehydrogenase (MDH), EC 1.1.1.299, 1.1.1.37
   L-malate + Nicotinamide adenine dinucleotide ⇌ proton + Nicotinamide adenine dinucleotide - reduced + Oxaloacetate  (cytoplasm)
   Genes: Klebsiella_aerogenes_G7__.RAST.CDS.4496 or Klebsiella_aerogenes_G7__.RAST.CDS.1832

8. Oxaloacetate synthase, reversible (OAASr), EC 2.3.3.1, 2.3.3.3, 4.1.3.7
   Citrate + Coenzyme A + proton ⇌ Acetyl-CoA + Water + Oxaloacetate  (cytoplasm)
   Genes: Klebsiella_aerogenes_G7__.RAST.CDS.2576

9. phosphoenolpyruvate carboxykinase (PPCK), EC 4.1.1.49
   ATP + Oxaloacetate → ADP + Carbon dioxide + Phosphoenolpyruvate  (cytoplasm)
   Genes: Klebsiella_aerogenes_G7__.RAST.CDS.4367

10. succinate dehydrogenase (irreversible) (SUCDi), EC 1.3.5.2
   Ubiquinone-8 + Succinate → Fumarate + Ubiquinol-8  (cytoplasm)
   Genes: Klebsiella_aerogenes_G7__.RAST.CDS.3605 or Klebsiella_aerogenes_G7__.RAST.CDS.2573 or (Klebsiella_aerogenes_G7__.RAST.CDS.3608 and Klebsiella_aerogenes_G7__.RAST.CDS.2575 and Klebsiella_aerogenes_G7__.RAST.CDS.2574 and Klebsiella_aerogenes_G7__.RAST.CDS.3607 and Klebsiella_aerogenes_G7__.RAST.CDS.1673 and unknown gene) or ((Klebsiella_aerogenes_G7__.RAST.CDS.3606 or Klebsiella_aerogenes_G7__.RAST.CDS.2572) and (Klebsiella_aerogenes_G7__.RAST.CDS.2573 or Klebsiella_aerogenes_G7__.RAST.CDS.3605))

11. fumarate reductase (FRD3), EC 1.3.99.1
   2-Demethylmenaquinol 8 + Fumarate → 2-Demethylmenaquinone 8 + Succinate  (cytoplasm)
   Genes: Klebsiella_aerogenes_G7__.RAST.CDS.3605 or Klebsiella_aerogenes_G7__.RAST.CDS.2573 or (Klebsiella_aerogenes_G7__.RAST.CDS.2575 and Klebsiella_aerogenes_G7__.RAST.CDS.3608 and Klebsiella_aerogenes_G7__.RAST.CDS.1673 and unknown gene and Klebsiella_aerogenes_G7__.RAST.CDS.2574 and Klebsiella_aerogenes_G7__.RAST.CDS.3607) or ((Klebsiella_aerogenes_G7__.RAST.CDS.3605 or Klebsiella_aerogenes_G7__.RAST.CDS.2573) and (Klebsiella_aerogenes_G7__.RAST.CDS.3606 or Klebsiella_aerogenes_G7__.RAST.CDS.2572))

12. succinyl-CoA synthetase (ADP-forming) (SUCOAS), EC 6.2.1.5
   ATP + Coenzyme A + Succinate ⇌ ADP + hydrogenphosphate + Succinyl-CoA  (cytoplasm)
   Genes: Klebsiella_aerogenes_G7__.RAST.CDS.2568 and Klebsiella_aerogenes_G7__.RAST.CDS.2569

13. succinyl-CoA:enzyme N6-(dihydrolipoyl)lysine S-succinyltransferase, irreversible (r0556ci)
   dihydrolipoamide + Succinyl-CoA → S-Succinyldihydrolipoamide + Coenzyme A  (cytoplasm)
   Genes: Klebsiella_aerogenes_G7__.RAST.CDS.2570

14. 3-Carboxy-1-hydroxypropyl-ThPP:lipoamide (3CARLPDH), EC 1.2.4.2
   3-Carboxy-1-hydroxypropyl-ThPP + lipoamide ⇌ S-Succinyldihydrolipoamide + Thiamine diphosphate  (cytoplasm)
   Genes: Klebsiella_aerogenes_G7__.RAST.CDS.2571

15. 2-oxoglutarate dehydrogenase (r0163c), EC 1.2.4.2
   2-Oxoglutarate + proton + Thiamine diphosphate → 3-Carboxy-1-hydroxypropyl-ThPP + Carbon dioxide  (cytoplasm)
   Genes: Klebsiella_aerogenes_G7__.RAST.CDS.2571

16. fumarate reductase (FRD7), EC 1.3.99.1
   Fumarate + Ubiquinol-8 → Ubiquinone-8 + Succinate  (cytoplasm)

17. Fumarase (FUM), EC 4.2.1.2
   Fumarate + Water ⇌ L-malate  (cytoplasm)
   Genes: Klebsiella_aerogenes_G7__.RAST.CDS.1708 or Klebsiella_aerogenes_G7__.RAST.CDS.1676 or Klebsiella_aerogenes_G7__.RAST.CDS.1707

18. (S)-Malate:FAD oxidoreductase, irreversible (MALFADOi)
   Flavin adenine dinucleotide oxidized + L-malate → Flavin adenine dinucleotide reduced + Oxaloacetate  (cytoplasm)
   Genes: Klebsiella_aerogenes_G7__.RAST.CDS.1668 or Klebsiella_aerogenes_G7__.RAST.CDS.216

19. Malate dehydrogenase (ubiquinone 8 as acceptor) (MDH2), EC 1.1.5.4
   L-malate + Ubiquinone-8 → Oxaloacetate + Ubiquinol-8  (cytoplasm)
   Genes: Klebsiella_aerogenes_G7__.RAST.CDS.1668 or Klebsiella_aerogenes_G7__.RAST.CDS.216

20. malic enzyme (NAD) (ME1), EC 1.1.1.38
   L-malate + Nicotinamide adenine dinucleotide → Carbon dioxide + Nicotinamide adenine dinucleotide - reduced + Pyruvate  (cytoplasm)
   Genes: Klebsiella_aerogenes_G7__.RAST.CDS.1374

21. Citrate Lyase (CITL), EC 4.1.3.6
   Citrate → Acetate + Oxaloacetate  (cytoplasm)
   Genes: Klebsiella_aerogenes_G7__.RAST.CDS.3215 or Klebsiella_aerogenes_G7__.RAST.CDS.3214 or Klebsiella_aerogenes_G7__.RAST.CDS.3216

22. succinate dehyrdogenase (SUCD4), EC 1.3.99.1
   Flavin adenine dinucleotide reduced + Ubiquinone-8 ⇌ Flavin adenine dinucleotide oxidized + Ubiquinol-8  (cytoplasm)
   Genes: ((Klebsiella_aerogenes_G7__.RAST.CDS.2573 or Klebsiella_aerogenes_G7__.RAST.CDS.3605) and (Klebsiella_aerogenes_G7__.RAST.CDS.2572 or Klebsiella_aerogenes_G7__.RAST.CDS.3606)) or Klebsiella_aerogenes_G7__.RAST.CDS.2575 or Klebsiella_aerogenes_G7__.RAST.CDS.2574